Protein translocation > mitochondrion > outer mitochondrion membrane TOM translocation system > component Tom5
Brassica oleracea, MapMan bin assignment (PLAZA 5.0)

Identifier: 23.2.1.1
Parent bin: Protein translocation > mitochondrion > outer mitochondrion membrane TOM translocation system

Genes assigned to this bin (3):
- BolC2t06301H
- BolC3t12937H
- BolC9t59634H
